A KEGG organism pathway
Organism: Cereibacter sphaeroides KD131 (Prokaryotes > Bacteria > Alphaproteobacteria > Cereibacter)
Genes are placed on KEGG's reference pathway by orthology. The organism may not use every step.

Interactions and regulation (reference wiring, genes placed by orthology):
RSKD131_2742 [dnaA] induces expression of RSKD131_0239 [dnaB].
RSKD131_1786 [cckA] activates RSKD131_3151 [chpT] by phosphorylation.
RSKD131_3151 [chpT] activates RSKD131_0933 [ctrA] by phosphorylation.
RSKD131_0933 [ctrA] induces expression of RSKD131_0422 [ftsQ], RSKD131_0424 [ftsZ], RSKD131_0423 [ftsA], RSKD131_0416 [ftsW], RSKD131_0417 [murG], RSKD131_2859 [ccrM], RSKD131_0219 [flp]/RSKD131_0220 [flp] and RSKD131_1747 [pleD].
RSKD131_1161 [lon] inhibits RSKD131_2859 [ccrM].
The complex of RSKD131_1536 [clpP] + RSKD131_1535 [clpX] inhibits RSKD131_0933 [ctrA].

Genes:
RSKD131_1161: ATP-dependent protease La [K01338; EC 3.4.21.53]
RSKD131_1536: ATP-dependent Clp protease proteolytic subunit [K01358; EC 3.4.21.92]
RSKD131_2742: Chromosomal replication initiator protein dnaA [K02313]
RSKD131_0239: Replicative DNA helicase [K02314; EC 5.6.2.3]
RSKD131_1747: Response regulator receiver modulated diguanylate cyclase [K02488; EC 2.7.7.65]
RSKD131_0417: UDP-N-acetylglucosamine--N-acetylmuramyl-(pentapeptide) pyrophosphoryl-undecaprenol N-acetylglucosamine transferase [K02563; EC 2.4.1.227]
RSKD131_0219: Hypothetical Protein [K02651]
RSKD131_0220: Hypothetical Protein [K02651]
RSKD131_0424: Cell division protein FtsZ [K03531]
RSKD131_1535: ATP-dependent Clp protease ATP-binding subunit clpX [K03544]
RSKD131_0416: Cell division protein FtsW [K03588; EC 2.4.99.28]
RSKD131_0422: Cell division protein FtsQ [K03589]
RSKD131_0423: Cell division protein FtsA [K03590]
RSKD131_1026: membrane-associated zinc metalloprotease [K11749; EC 3.4.24.-]
RSKD131_2859: DNA methylase N-4/N-6 domain protein [K13581; EC 2.1.1.72]
RSKD131_0933: Two component transcriptional regulator, winged helix family [K13584]
RSKD131_1786: Sensor protein [K13587; EC 2.7.13.3]
RSKD131_3151: Hypothetical Protein [K13588]

This pathway is Cell cycle - Caulobacter - Cereibacter sphaeroides KD131.
KEGG pathway rsk04112
Class: Cellular Processes > Cell growth and death
